One subsystem of EMBL GEMs Paramesorhizobium deserti A 3 E, a genome-scale metabolic model of Paramesorhizobium deserti A 3 E: 109 reactions and 114 genes.
The model file names no subsystems; reactions are grouped by the subsystem or pathway that their identifiers have in BiGG, VMH, KEGG or MetaCyc, so a group may be only a fragment of its pathway.

reaction | equation | compartment | EC | gene rule | PMID
5-dehydro-D-gluconate reductase | 5-Dehydro-D-gluconate + H+ + Nicotinamide adenine dinucleotide phosphate - reduced <-> D-Gluconate + Nicotinamide adenine dinucleotide phosphate | cytosol | 1.1.1.69 | WP_068884851.1 | -
Gluconokinase | ATP + D-Gluconate -> 6-Phospho-D-gluconate + ADP + H+ | cytosol | 2.7.1.12 | WP_068884850.1 | -
Arabinose-5-phosphate isomerase | D-Ribulose 5-phosphate <-> D-Arabinose 5-phosphate | cytosol | 5.3.1.13 | WP_068881798.1 or WP_068883512.1 | -
N-acetylmuramate 6-phosphate hydrolase | N-acetylmuramate 6-phosphate + H2O -> N-Acetyl-D-glucosamine 6-phosphate + D-Lactate | cytosol | 4.2.1.126 | WP_068882733.1 | -
N-acetylglucosamine-6-phosphate deacetylase | N-Acetyl-D-glucosamine 6-phosphate + H2O -> Acetate + D-Glucosamine 6-phosphate | cytosol | 3.5.1.25 | WP_068883485.1 | -
N-Acetylneuraminate lyase | N-Acetylneuraminate -> N-Acetyl-D-mannosamine + Pyruvate | cytosol | 4.1.3.3 | WP_068881355.1 | -
2-dehydro-3-deoxy-6-phosphogalactonate aldolase | 2-Dehydro-3-deoxy-D-galactonate 6-phosphate <-> Glyceraldehyde 3-phosphate + Pyruvate | cytosol | 4.1.2.55 | WP_068880401.1 | -
Alcohol dehydrogenase (methanol) | Methanol + Nicotinamide adenine dinucleotide <-> Formaldehyde + H+ + Nicotinamide adenine dinucleotide - reduced | cytosol | 1.1.1.244 | WP_068883896.1 | -
Alcohol dehydrogenase (glycerol) | D-Glyceraldehyde + H+ + Nicotinamide adenine dinucleotide - reduced <-> Glycerol + Nicotinamide adenine dinucleotide | cytosol | 1.1.1.72 | WP_068880191.1 or WP_068882795.1 | -
Glycerol dehydrogenase | Glycerol + Nicotinamide adenine dinucleotide -> Dihydroxyacetone + H+ + Nicotinamide adenine dinucleotide - reduced | cytosol | 1.1.1.6 | WP_082766455.1 | -
Glycerol kinase | ATP + Glycerol -> ADP + Glycerol 3-phosphate + H+ | cytosol | 2.7.1.30 | WP_068880206.1 | -
Glycerol-3-phosphate dehydrogenase (NADP) | Glycerol 3-phosphate + Nicotinamide adenine dinucleotide phosphate <-> Dihydroxyacetone phosphate + H+ + Nicotinamide adenine dinucleotide phosphate - reduced | cytosol | 1.1.1.94 | WP_068880660.1 | -
Rhamnulose-1-phosphate aldolase | L-Rhamnulose 1-phosphate <-> Dihydroxyacetone phosphate + L-Lactaldehyde | cytosol | 4.1.2.19 | - | -
Lactaldehyde dehydrogenase | H2O + L-Lactaldehyde + Nicotinamide adenine dinucleotide -> 2 H+ + L-Lactate + Nicotinamide adenine dinucleotide - reduced | cytosol | 1.2.1.22 | WP_068880191.1 or WP_068882794.1 or WP_068883965.1 or WP_068884678.1 | -
Lacaldehyde reductase (S-propane-1,2-diol forming) | H+ + L-Lactaldehyde + Nicotinamide adenine dinucleotide - reduced <-> (S)-Propane-1,2-diol + Nicotinamide adenine dinucleotide | cytosol | 1.1.1.77 | WP_068882795.1 or WP_082766073.1 | -
Alcohol dehydrogenase (butanol) | Nicotinamide adenine dinucleotide + Butanol <-> Butanal + H+ + Nicotinamide adenine dinucleotide - reduced | cytosol | 1.1.1, 1.1.1.- | WP_068882795.1 or WP_068883896.1 | -
Aldehyde dehydrogenase (butanal, NAD) | Butanal + H2O + Nicotinamide adenine dinucleotide -> Butyrate (n-C4:0) + 2 H+ + Nicotinamide adenine dinucleotide - reduced | cytosol | - | WP_068883965.1 | -
Aldehyde dehydrogenase (propanal, NADP) | H2O + Nicotinamide adenine dinucleotide phosphate + Propanal -> 2 H+ + Nicotinamide adenine dinucleotide phosphate - reduced + Propionate (n-C3:0) | cytosol | - | WP_068884678.1 | -
Acetate-CoA ligase (ADP-forming) | ATP + Coenzyme A + Propionate (n-C3:0) -> ADP + Phosphate + Propanoyl-CoA | cytosol | 6.2.1.13 | WP_068883252.1 | -
Pyruvate synthase | 2-Oxobutanoate + Coenzyme A + Ferredoxin (oxidized form 4:2) <-> CO2 + H+ + Propanoyl-CoA + Ferredoxin (reduced form 4:2) | cytosol | - | - | -
Phosphate acetyltransferase | Phosphate + Propanoyl-CoA -> Coenzyme A + Propanoyl phosphate | cytosol | 2.3.1.8 | - | -
Propionate kinase | ADP + Propanoyl phosphate <-> ATP + Propionate (n-C3:0) | cytosol | 2.7.2.15 | WP_068880901.1 or WP_068883772.1 | -
Allantoate amidohydrolase | Allantoate + 2 H+ + 2 H2O -> CO2 + 2 Ammonium + (-)-Ureidoglycolate | cytosol | 3.5.3.9 | WP_068884577.1 | -
Altronate hydrolase | D-Altronate -> 2-Dehydro-3-deoxy-D-gluconate + H2O | cytosol | 4.2.1.7 | WP_068884726.1 | -
2-dehydro-3-deoxygluconokinase | 2-Dehydro-3-deoxy-D-gluconate + ATP -> 2-Dehydro-3-deoxy-D-gluconate 6-phosphate + ADP + H+ | cytosol | 2.7.1.45 | WP_068882534.1 or WP_068884244.1 | -
L-fucose isomerase | D Arabinose <-> D-Ribulose | cytosol | 5.3.1.3 | WP_068880178.1 | -
Arginine deiminase | L-Arginine + H2O -> L-Citrulline + Ammonium | cytosol | 3.5.3.6 | WP_068883875.1 | -
3,5-cyclic-nucleotide phosphodiesterase | H2O + Cyclic diguanosine monophosphate -> H+ + 5-Phosphoguanylyl(3->5)guanosine | cytosol | - | WP_068879732.1 or WP_068880851.1 or WP_068882077.1 or WP_068882380.1 or WP_068882601.1 or WP_068882666.1 or WP_068884629.1 | -
Cytidine hydrolase | Cytidine + H2O -> Cytosine + D-Ribose | cytosol | 3.2.2.8 | WP_068880863.1 | -
Ribokinase | ATP + D-Ribose -> ADP + H+ + Alpha-D-Ribose 5-phosphate | cytosol | 2.7.1.15 | WP_068880164.1 or WP_068883961.1 | -
Phosphopentomutase | Alpha-D-Ribose 1-phosphate <-> Alpha-D-Ribose 5-phosphate | cytosol | 5.4.2, 5.4.2.2, 5.4.2.7 | WP_068880219.1 or WP_068880302.1 | -
2,4-dihydroxyhept-2-ene-1,7-dioic acid aldolase | 2,4-Dihydroxyhept-2-enedioate -> Pyruvate + Succinic semialdehyde | cytosol | 4.1.2.52 | WP_068881656.1 | -
Deoxyribokinase | ATP + Deoxyribose -> 2-Deoxy-D-ribose 5-phosphate + ADP + H+ | cytosol | 2.7.1.15 | WP_068883961.1 | -
Deoxyribose-phosphate aldolase | 2-Deoxy-D-ribose 5-phosphate -> Acetaldehyde + Glyceraldehyde 3-phosphate | cytosol | 4.1.2.4 | WP_068880114.1 | -
Aldehyde dehydrogenase (acetaldehyde, NAD) | Acetaldehyde + H2O + Nicotinamide adenine dinucleotide -> Acetate + 2 H+ + Nicotinamide adenine dinucleotide - reduced | cytosol | 1.2.1.5 | WP_068879837.1 or WP_068882927.1 or WP_068883891.1 or WP_068883965.1 or WP_068884678.1 | -
Aldehyde dehydrogenase (acetaldehyde, NADP) | Acetaldehyde + H2O + Nicotinamide adenine dinucleotide phosphate -> Acetate + 2 H+ + Nicotinamide adenine dinucleotide phosphate - reduced | cytosol | 1.2.1.5 | WP_068884678.1 | -
Phosphopentomutase 2 (deoxyribose) | 2-Deoxy-D-ribose 1-phosphate <-> 2-Deoxy-D-ribose 5-phosphate | cytosol | 5.4.2.7 | WP_068880302.1 | -
D(-)-tartrate dehydratase | D-tartrate -> H2O + Oxaloacetate | cytosol | 4.2.1.81 | WP_068879822.1 or WP_068882704.1 | -
Formyl-CoA Transferase | Formyl-CoA + Oxalate <-> Formate + Oxalyl-CoA | cytosol | 2.8.3.16 | WP_068882357.1 or WP_068883827.1 | -
Glycerol-2-phosphate phosphatase | Glycerol 2-phosphate + H2O -> Glycerol + Phosphate | cytosol | 3.1.3.19 | WP_068883085.1 or WP_068883976.1 | -
Galactarate dehydratase | D-Galactarate -> 5-Dehydro-4-deoxy-D-glucarate + H2O | cytosol | 4.2.1.42 | WP_068884726.1 | -
5-dehydro-4-deoxyglucarate aldolase | 5-Dehydro-4-deoxy-D-glucarate -> 2-Hydroxy-3-oxopropanoate + Pyruvate | cytosol | 4.1.2.20 | WP_068881656.1 | -
Hydroxypyruvate isomerase | Hydroxypyruvate <-> 2-Hydroxy-3-oxopropanoate | cytosol | 5.3.1.22 | WP_068881299.1 or WP_068884718.1 | -
Tartronate semialdehyde reductase | 2-Hydroxy-3-oxopropanoate + H+ + Nicotinamide adenine dinucleotide - reduced <-> (R)-Glycerate + Nicotinamide adenine dinucleotide | cytosol | 1.1.1.60 | WP_068884633.1 or WP_068884934.1 or WP_082766445.1 | -
Galactonate dehydratase | D-Galactonate -> 2-Dehydro-3-deoxy-D-galactonate + H2O | cytosol | 4.2.1.6 | WP_068880401.1 or WP_068881064.1 | -
2-dehydro-3-deoxygalactonokinase | 2-Dehydro-3-deoxy-D-galactonate + ATP -> 2-Dehydro-3-deoxy-D-galactonate 6-phosphate + ADP + H+ | cytosol | 2.7.1.58 | WP_082766134.1 | -
Aldose-1-epimerase | Beta D-Galactose -> D-Galactose | periplasm | 5.1.3.3 | WP_068882801.1 | -
A-galactosidase (melibiose) | H2O + Melibiose -> D-Galactose + D-Glucose | cytosol | 3.2.1.22 | WP_068885164.1 or WP_068885169.1 | -
Galactokinase | ATP + D-Galactose <-> ADP + Alpha-D-Galactose 1-phosphate + H+ | cytosol | 2.7.1.6 | WP_068884193.1 | -
Xylose isomerase | D-Glucose <-> D-Fructose | cytosol | 5.3.1.5 | WP_068880500.1 | -
Hexokinase (D-fructose:ATP) | ATP + D-Fructose -> ADP + D-Fructose 6-phosphate + H+ | cytosol | 2.7.1.4 | WP_068880160.1 or WP_068880207.1 or WP_068882489.1 | -
Mannose-6-phosphate isomerase | D-Mannose 6-phosphate <-> D-Fructose 6-phosphate | cytosol | 5.3.1.8 | WP_068879767.1 | -
Sorbitol-6-phosphate dehydrogenase | Nicotinamide adenine dinucleotide + D-Sorbitol 6-phosphate <-> D-Fructose 6-phosphate + H+ + Nicotinamide adenine dinucleotide - reduced | cytosol | 1.1.1.140 | WP_068883293.1 | -
Glucuronate isomerase (D-glucuronate) | D-Glucuronate <-> D-Fructuronate | cytosol | 5.3.1.12 | WP_068884769.1 | -
Mannonate oxidoreductase | D-Mannonate + Nicotinamide adenine dinucleotide <-> D-Fructuronate + H+ + Nicotinamide adenine dinucleotide - reduced | cytosol | 1.1.1.57 | WP_068884887.1 | -
Glucuronate isomerase (D-galacturonate) | D-Galacturonate <-> D-Tagaturonate | cytosol | 5.3.1.12 | WP_068884769.1 | -
Tagaturonate reductase | D-Altronate + Nicotinamide adenine dinucleotide <-> H+ + Nicotinamide adenine dinucleotide - reduced + D-Tagaturonate | cytosol | 1.1.1.58 | WP_068880957.1 | -
Hydroxypyruvate reductase (NADH) | H+ + Hydroxypyruvate + Nicotinamide adenine dinucleotide - reduced -> (R)-Glycerate + Nicotinamide adenine dinucleotide | cytosol | 1.1.1.81 | WP_068880293.1 or WP_068880317.1 or WP_068883554.1 or WP_068884250.1 or WP_068884923.1 | -
Hydroxypyruvate reductase (NADPH) | H+ + Hydroxypyruvate + Nicotinamide adenine dinucleotide phosphate - reduced -> (R)-Glycerate + Nicotinamide adenine dinucleotide phosphate | cytosol | 1.1.1.81 | WP_068880293.1 | -
L-idonate 5-dehydrogenase | 5-Dehydro-D-gluconate + H+ + Nicotinamide adenine dinucleotide - reduced <-> L-Idonate + Nicotinamide adenine dinucleotide | cytosol | 1.1.1.366 | WP_068880981.1 | -
L-indonate 5-dehydrogenase (NADP) | 5-Dehydro-D-gluconate + H+ + Nicotinamide adenine dinucleotide phosphate - reduced -> L-Idonate + Nicotinamide adenine dinucleotide phosphate | cytosol | 1.1.1.264 | WP_068880981.1 | -
Ketoinositol reductase | Myo-Inositol + Nicotinamide adenine dinucleotide phosphate <-> H+ + Nicotinamide adenine dinucleotide phosphate - reduced + 2-Inosose | cytosol | - | WP_068879840.1 or WP_068883020.1 | -
B-galactosidase | H2O + Lactose -> D-Galactose + D-Glucose | cytosol | 3.2.1.23 | WP_082766469.1 | -
Malate decarboxylating oxidoreductase (decarboxylating) | D-Malate + Nicotinamide adenine dinucleotide -> CO2 + Nicotinamide adenine dinucleotide - reduced + Pyruvate | cytosol | 1.1.1.83 | - | -
2-methylcitrate dehydratase | 2-Methylcitrate -> Cis-2-Methylaconitate + H2O | cytosol | 4.2.1.79 | - | -
2-methylisocitrate dehydratase | Cis-2-Methylaconitate + H2O <-> Methylisocitrate | cytosol | 4.2.1.99 | WP_068880248.1 | -
Methylmalonyl-CoA mutase | Succinyl-CoA -> (R)-Methylmalonyl-CoA | cytosol | 5.4.99.2 | WP_068879574.1 and WP_068879575.1 | -
Methylmalonyl-CoA epimerase | (R)-Methylmalonyl-CoA <-> (S)-Methylmalonyl-CoA | cytosol | 5.1.99.1 | WP_068881836.1 | -
Methylmalonyl-CoA decarboxylase | H+ + (S)-Methylmalonyl-CoA -> CO2 + Propanoyl-CoA | cytosol | 4.1.1.9 | - | -
D-mannonate hydrolyase | D-Mannonate -> 2-Dehydro-3-deoxy-D-gluconate + H2O | cytosol | 4.2.1.8 | WP_068885025.1 | -
Phosphoglycolate phosphatase | 2-Phosphoglycolate + H2O -> Glycolate + Phosphate | cytosol | 3.1.3.18 | WP_068880011.1 or WP_068882710.1 or WP_068884915.1 | -
Glycolate oxidase | Glycolate + Ubiquinone-8 -> Glyoxylate + Ubiquinol-8 | cytosol | - | (WP_068879889.1 and WP_068879890.1) or (WP_068879888.1 and WP_068879889.1 and WP_068879890.1) | -
Glycolate oxidase | Glycolate + Menaquinone 8 -> Glyoxylate + Menaquinol 8 | cytosol | - | (WP_068879889.1 and WP_068879890.1) or (WP_068879888.1 and WP_068879889.1 and WP_068879890.1) | -
Glycolate oxidase | 2-Demethylmenaquinone 8 + Glycolate -> 2-Demethylmenaquinol 8 + Glyoxylate | cytosol | - | (WP_068879889.1 and WP_068879890.1) or (WP_068879888.1 and WP_068879889.1 and WP_068879890.1) | -
Phosphoglucomutase | D-Glucose 1-phosphate <-> D-Glucose 6-phosphate | cytosol | 5.4.2.5 | WP_068882865.1 or WP_068883051.1 or WP_068883379.1 | -
Alpha,alpha-trehalose-phosphate synthase (UDP-forming) | D-Glucose 6-phosphate + UDPglucose -> H+ + Alpha,alpha'-Trehalose 6-phosphate + UDP | cytosol | 2.4.1.15 | WP_082766095.1 | -
Trehalose-phosphatase | H2O + Alpha,alpha'-Trehalose 6-phosphate -> Phosphate + Trehalose | cytosol | 3.1.3.12 | WP_068880901.1 or WP_068883772.1 or WP_082766095.1 | -
Maltose trehalose isomerase | Trehalose <-> Maltose | cytosol | 5.4.99.16 | WP_068879756.1 or WP_082766044.1 | -
Amylomaltase (maltotriose) | Maltose + Maltotriose -> D-Glucose + Maltotetraose | cytosol | 2.4.1.25 | WP_068879752.1 | -
Amylomaltase (maltotetraose) | Maltose + Maltotetraose -> D-Glucose + Maltopentaose | cytosol | 2.4.1.25 | WP_068879752.1 | -
Amylomaltase (maltopentaose) | Maltose + Maltopentaose -> D-Glucose + Maltohexaose | cytosol | 2.4.1.25 | WP_068879752.1 | -
Amylomaltase (maltohexaose) | Maltose + Maltohexaose -> D-Glucose + Maltoheptaose | cytosol | 2.4.1.25 | WP_068879752.1 | -
Maltodextrin glucosidase (maltoheptaose) | H2O + Maltoheptaose -> D-Glucose + Maltohexaose | cytosol | 3.2.1.20 | WP_068884697.1 | -
Maltodextrin glucosidase (maltohexaose) | H2O + Maltohexaose -> D-Glucose + Maltopentaose | cytosol | 3.2.1.20 | WP_068884697.1 | -
Maltodextrin glucosidase (maltopentaose) | H2O + Maltopentaose -> D-Glucose + Maltotetraose | cytosol | 3.2.1.74 | WP_068884697.1 | -
Maltodextrin glucosidase (maltotetraose) | H2O + Maltotetraose -> D-Glucose + Maltotriose | cytosol | - | WP_068884697.1 | -
Maltodextrin glucosidase (maltotriose) | H2O + Maltotriose -> D-Glucose + Maltose | cytosol | 3.2.1.20 | WP_068884697.1 | -
Maltooligosyltrehalose synthase (maltotetraose) | Maltotetraose -> Maltosyltrehalose | cytosol | - | - | -
Maltooligosyltrehalose trehalohydrolase (maltosyltrehalose) | H2O + Maltosyltrehalose -> Maltose + Trehalose | cytosol | - | WP_068879753.1 | -
Maltooligosyltrehalose synthase (maltopentaose) | Maltopentaose -> Maltotriosyltrehalose | cytosol | - | - | -
Maltooligosyltrehalose trehalohydrolase (maltotriosyltrehalose) | H2O + Maltotriosyltrehalose -> Maltotriose + Trehalose | cytosol | - | WP_068879753.1 | -
Maltooligosyltrehalose synthase (maltohexaose) | Maltohexaose -> Maltotetraosyltrehalose | cytosol | - | - | -
Maltooligosyltrehalose trehalohydrolase (maltotetraosyltrehalose) | H2O + Maltotetraosyltrehalose -> Maltotetraose + Trehalose | cytosol | - | WP_068879753.1 | -
Maltooligosyltrehalose synthase (maltoheptaose) | Maltoheptaose -> Maltopentaosyltrehalose | cytosol | - | - | -
Maltooligosyltrehalose trehalohydrolase (maltopentaosyltrehalose) | H2O + Maltopentaosyltrehalose -> Maltopentaose + Trehalose | cytosol | - | WP_068879753.1 | -
Phosphomannomutase | D-Mannose 1-phosphate <-> D-Mannose 6-phosphate | cytosol | 5.4.2.8 | WP_068879598.1 | -
Mannose 6-phosphate phosphatase | H2O + D-Mannose 6-phosphate -> D-Mannose + Phosphate | cytosol | - | WP_068884413.1 | -
Hexokinase (D-mannose:ATP) | ATP + D-Mannose -> ADP + H+ + D-Mannose 6-phosphate | cytosol | 2.7.1.7 | WP_068882489.1 | -
L-rhamnose isomerase | L-Rhamnose <-> L-Rhamnulose | cytosol | 5.3.1.14 | WP_068883291.1 | -
Rhamnulokinase | ATP + L-Rhamnulose -> ADP + H+ + L-Rhamnulose 1-phosphate | cytosol | 2.7.1.5 | - | -
Sucrose hydrolyzing enzyme | H2O + Sucrose -> D-Fructose + D-Glucose | cytosol | 3.2.1.48 | WP_068884697.1 | -
UDPglucose 4-epimerase | UDPglucose <-> UDPgalactose | cytosol | 5.1.3.2 | WP_068879770.1 or WP_068880001.1 or WP_068880447.1 or WP_068881510.1 or WP_068882484.1 or WP_068883784.1 or WP_082766429.1 | -
Uridine hydrolase | H2O + Uridine -> D-Ribose + Uracil | cytosol | 3.2.2.3 | WP_068880863.1 | -
Xylose isomerase | D-Xylose <-> D-Xylulose | cytosol | 5.3.1.5 | WP_068880500.1 | -
Xylulokinase | ATP + D-Xylulose -> ADP + H+ + D-Xylulose 5-phosphate | cytosol | 2.7.1.17 | WP_068880208.1 or WP_068884916.1 | -
Gamma-glutamyl-gamma aminobutyric acid dehydrogenase | Gamma-glutamyl-gamma-butyraldehyde + H2O + Nicotinamide adenine dinucleotide phosphate <-> Gamma-glutamyl-gamma aminobutyric acid + 2 H+ + Nicotinamide adenine dinucleotide phosphate - reduced | cytosol | 1.2.1.- | - | -
Gamma-glutamyl-gamma-aminobutyric acid hydrolase | Gamma-glutamyl-gamma aminobutyric acid + H2O -> 4-Aminobutanoate + L-Glutamate | cytosol | 3.5.1.94 | WP_068882883.1 | -
Gamma glutamyl putrescine synthase | ATP + L-Glutamate + Putrescine -> ADP + Gamma-glutamyl-putrescine + H+ + Phosphate | cytosol | 6.3.1.11 | WP_068879912.1 | -
Gamma glutamyl putrescine oxidase | Gamma-glutamyl-putrescine + H2O + O2 -> Gamma-glutamyl-gamma-butyraldehyde + Hydrogen peroxide + Ammonium | cytosol | - | WP_068879914.1 | -

Genes: WP_068884851.1, WP_068881798.1, WP_068883512.1, WP_068883252.1, WP_068882733.1, WP_068881355.1, WP_068883485.1, WP_068883896.1, WP_068880191.1, WP_068882795.1, WP_068879837.1, WP_068882927.1, WP_068883891.1, WP_068883965.1, WP_068884678.1, WP_068884577.1, WP_068884726.1, WP_068879752.1, WP_068880178.1, WP_068883875.1, WP_068879732.1, WP_068880851.1, WP_068882077.1, WP_068882380.1, WP_068882601.1, WP_068882666.1, WP_068884629.1, WP_068880863.1, WP_082766134.1, WP_068882534.1, WP_068884244.1, WP_068880401.1, WP_068881656.1, WP_068883961.1, WP_068880114.1, WP_068879822.1, WP_068882704.1, WP_068882357.1, WP_068883827.1, WP_068883085.1, WP_068883976.1, WP_068880660.1, WP_068881064.1, WP_068884193.1, WP_068882801.1, WP_068885164.1, WP_068885169.1, WP_068882883.1, WP_068879914.1, WP_068879912.1, WP_082766455.1, WP_068879889.1, WP_068879890.1, WP_068879888.1, WP_068880206.1, WP_068884850.1, WP_068884769.1, WP_068882489.1, WP_068880160.1, WP_068880207.1, WP_068881299.1, WP_068884718.1, WP_068880293.1, WP_068880317.1, WP_068883554.1, WP_068884250.1, WP_068884923.1, WP_068880981.1, WP_068879840.1, WP_068883020.1, WP_082766469.1, WP_068882794.1, WP_082766073.1, WP_068879767.1, WP_068884887.1, WP_068880248.1, WP_068884697.1, WP_068881836.1, WP_068879574.1, WP_068879575.1, WP_068884413.1, WP_068885025.1, WP_068879753.1, WP_068879756.1, WP_082766044.1, WP_068880011.1, WP_068882710.1, WP_068884915.1, WP_068882865.1, WP_068883051.1, WP_068883379.1, WP_068879598.1, WP_068880901.1, WP_068883772.1, WP_068880219.1, WP_068880302.1, WP_068880164.1, WP_068883291.1, WP_068883293.1, WP_068880957.1, WP_082766095.1, WP_068884633.1, WP_068884934.1, WP_082766445.1, WP_068879770.1, WP_068880001.1, WP_068880447.1, WP_068881510.1, WP_068882484.1, WP_068883784.1, WP_082766429.1, WP_068880500.1, WP_068880208.1, WP_068884916.1

Subsystem: Alternate Carbon Metabolism